Organism: Staphylococcus piscifermentans. Proteins placed by automatic annotation (unreviewed entries).

Sub-pathway: S-adenosyl-L-methionine from L-methionine
Step 1 of 1: methionine adenosyltransferase (EC 2.5.1.6). Genes: metK (SPI02_09710, A0A239U1H6)
  L-methionine + ATP + H2O = S-adenosyl-L-methionine + phosphate + diphosphate [RHEA:21080]

Pathway: S-adenosyl-L-methionine biosynthesis (amino-acid biosynthesis) in Staphylococcus piscifermentans.
